# Monobactam biosynthesis - Anaerostipes rhamnosivorans
KEGG pathway arf00261
Organism: Anaerostipes rhamnosivorans (Prokaryotes > Bacteria > Clostridia > Anaerostipes)
Projected from a reference pathway through KEGG orthologs, so not all of it need apply to this organism.
Class: Metabolism > Biosynthesis of other secondary metabolites

[Reactions]
- L-Aspartate => 4-Phospho-L-aspartate. ATP + L-Aspartate <=> ADP + 4-Phospho-L-aspartate (R00480, EC 2.7.2.4). Catalysed by aspartate kinase: AR1Y2_3156.
- Pyruvate + L-Aspartate 4-semialdehyde => (2S,4S)-4-Hydroxy-2,3,4,5-tetrahydrodipicolinate. L-Aspartate 4-semialdehyde + Pyruvate <=> (2S,4S)-4-Hydroxy-2,3,4,5-tetrahydrodipicolinate + H2O (R10147, EC 4.3.3.7). Catalysed by 4-hydroxy-tetrahydrodipicolinate synthase: AR1Y2_2734.
- (2S,4S)-4-Hydroxy-2,3,4,5-tetrahydrodipicolinate => 2,3,4,5-Tetrahydrodipicolinate. 2,3,4,5-Tetrahydrodipicolinate + NAD+ + H2O <=> (2S,4S)-4-Hydroxy-2,3,4,5-tetrahydrodipicolinate + NADH + H+ (R04198, EC 1.17.1.8). Catalysed by 4-hydroxy-tetrahydrodipicolinate reductase: AR1Y2_2733.
- (2S,4S)-4-Hydroxy-2,3,4,5-tetrahydrodipicolinate => 2,3,4,5-Tetrahydrodipicolinate. 2,3,4,5-Tetrahydrodipicolinate + NADP+ + H2O <=> (2S,4S)-4-Hydroxy-2,3,4,5-tetrahydrodipicolinate + NADPH + H+ (R04199, EC 1.17.1.8). Catalysed by 4-hydroxy-tetrahydrodipicolinate reductase: AR1Y2_2733.

[Other genes on the map]
- AR1Y2_2099: Aspartate-semialdehyde dehydrogenase [K00133; EC 1.2.1.11]
